Glycine biosynthesis in Salibacter halophilus

Class: Amino-acid biosynthesis. Proteins placed by automatic annotation (unreviewed entries).

Sub-pathway: glycine from L-serine
Step 1 of 1: glycine hydroxymethyltransferase (EC 2.1.2.1). Genes: glyA (F3059_05220, A0A6N6M7X9)
  (6R)-5,10-methylene-5,6,7,8-tetrahydrofolate + glycine + H2O = (6S)-5,6,7,8-tetrahydrofolate + L-serine [RHEA:15481]
